# Ribosome - Mesomycoplasma bovoculi
KEGG pathway mbc03010
Organism: Mesomycoplasma bovoculi (Prokaryotes > Bacteria > Mycoplasmatota > Mesomycoplasma)
The steps and any description are KEGG's general ones. This genome's genes are matched to them by orthology.
Class: Genetic Information Processing > Translation

Genes:
- rplA (MYB_00755): large subunit ribosomal protein L1 [K02863]
- rplJ (MYB_00155): large subunit ribosomal protein L10 [K02864]
- rplK (MYB_00760): large subunit ribosomal protein L11 [K02867]
- rplM (MYB_02800): large subunit ribosomal protein L13 [K02871]
- rplN (MYB_01635): large subunit ribosomal protein L14 [K02874]
- rplO (MYB_01595): large subunit ribosomal protein L15 [K02876]
- rplP (MYB_01650): large subunit ribosomal protein L16 [K02878]
- rplQ (MYB_01550): large subunit ribosomal protein L17 [K02879]
- rplR (MYB_01605): large subunit ribosomal protein L18 [K02881]
- rplS (MYB_00810): large subunit ribosomal protein L19 [K02884]
- rplT (MYB_00625): large subunit ribosomal protein L20 [K02887]
- rplU (MYB_00580): large subunit ribosomal protein L21 [K02888]
- rplV (MYB_01660): large subunit ribosomal protein L22 [K02890]
- rplW (MYB_01675): large subunit ribosomal protein L23 [K02892]
- rplX (MYB_01630): large subunit ribosomal protein L24 [K02895]
- rpmA (MYB_00575): large subunit ribosomal protein L27 [K02899]
- rpmB (MYB_00630): large subunit ribosomal protein L28 [K02902]
- rpmC (MYB_01645): large subunit ribosomal protein L29 [K02904]
- rplC (MYB_01685): large subunit ribosomal protein L3 [K02906]
- rpmE (MYB_02015): large subunit ribosomal protein L31 [K02909]
- rpmF (MYB_00320): large subunit ribosomal protein L32 [K02911]
- rpmG-1 (MYB_01110): large subunit ribosomal protein L33 [K02913]
- rpmG-2 (MYB_02565): large subunit ribosomal protein L33 [K02913]
- rpmH (MYB_02985): large subunit ribosomal protein L34 [K02914]
- rpmI (MYB_00620): large subunit ribosomal protein L35 [K02916]
- rpmJ (MYB_01570): large subunit ribosomal protein L36 [K02919]
- rplD (MYB_01680): large subunit ribosomal protein L4 [K02926]
- rplE (MYB_01625): large subunit ribosomal protein L5 [K02931]
- rplF (MYB_01610): large subunit ribosomal protein L6 [K02933]
- rplL (MYB_00160): large subunit ribosomal protein L7/L12 [K02935]
- rplI (MYB_02165): large subunit ribosomal protein L9 [K02939]
- rpsJ (MYB_01690): small subunit ribosomal protein S10 [K02946]
- rpsK (MYB_01560): small subunit ribosomal protein S11 [K02948]
- rpsL (MYB_02750): small subunit ribosomal protein S12 [K02950]
- rpsM (MYB_01565): small subunit ribosomal protein S13 [K02952]
- rpsN (MYB_01620): small subunit ribosomal protein S14 [K02954]
- rpsO (MYB_01140): small subunit ribosomal protein S15 [K02956]
- rpsP (MYB_00800): small subunit ribosomal protein S16 [K02959]
- rpsQ (MYB_01640): small subunit ribosomal protein S17 [K02961]
- rpsR (MYB_02265): small subunit ribosomal protein S18 [K02963]
- rpsS (MYB_01665): small subunit ribosomal protein S19 [K02965]
- rpsB (MYB_02105): small subunit ribosomal protein S2 [K02967]
- rpsC (MYB_01655): small subunit ribosomal protein S3 [K02982]
- rpsD (MYB_00560): small subunit ribosomal protein S4 [K02986]
- rpsE (MYB_01600): small subunit ribosomal protein S5 [K02988]
- rpsF (MYB_02255): small subunit ribosomal protein S6 [K02990]
- rpsG (MYB_02745): small subunit ribosomal protein S7 [K02992]
- rpsH (MYB_01615): small subunit ribosomal protein S8 [K02994]
- rpsI (MYB_02805): small subunit ribosomal protein S9 [K02996]
